Pathway: Arginine and proline metabolism - Vibrio antiquarius
KEGG pathway vex00330
Organism: Vibrio antiquarius (Prokaryotes > Bacteria > other Gammaproteobacteria > Vibrio)
Genes are placed on KEGG's reference pathway by orthology. The organism may not use every step.
Class: Metabolism > Amino acid metabolism

Proline biosynthesis, glutamate => proline (module M00015, complete in this genome)
Step 1: L-Glutamate => L-Glutamyl 5-phosphate. ATP + L-Glutamate <=> ADP + L-Glutamyl 5-phosphate (R00239, EC 2.7.2.11). Catalysed by glutamate 5-kinase: VEA_004268.
Step 2: L-Glutamyl 5-phosphate => L-Glutamate 5-semialdehyde. L-Glutamate 5-semialdehyde + Orthophosphate + NADP+ <=> L-Glutamyl 5-phosphate + NADPH + H+ (R03313, EC 1.2.1.41). Catalysed by glutamate-5-semialdehyde dehydrogenase: VEA_004267.
Step 3: L-Glutamate 5-semialdehyde <=> (S)-1-Pyrroline-5-carboxylate. L-Glutamate 5-semialdehyde <=> (S)-1-Pyrroline-5-carboxylate + H2O (R03314). Non-enzymatic.
Step 4: (S)-1-Pyrroline-5-carboxylate <=> L-Proline. L-Proline + NADP+ <=> (S)-1-Pyrroline-5-carboxylate + NADPH + H+ (R01251, EC 1.5.1.2). Catalysed by pyrroline-5-carboxylate reductase: VEA_002455.

Proline degradation, proline => glutamate (module M00970, complete in this genome)
Step 1: L-Proline => (S)-1-Pyrroline-5-carboxylate. L-Proline + Quinone <=> (S)-1-Pyrroline-5-carboxylate + Hydroquinone (R01253, EC 1.5.5.2). Catalysed by RHH-type transcriptional regulator, proline utilization regulon repressor / proline dehydrogenase / delta 1-pyrroline-5-carboxylate dehydrogenase: VEA_001017.
Step 2: (S)-1-Pyrroline-5-carboxylate <=> L-Glutamate 5-semialdehyde. L-Glutamate 5-semialdehyde <=> (S)-1-Pyrroline-5-carboxylate + H2O (R03314). Non-enzymatic.
Step 3: L-Glutamate 5-semialdehyde => L-Glutamate. L-Glutamate 5-semialdehyde + NADP+ + H2O <=> L-Glutamate + NADPH + H+ (R13148, EC 1.2.1.88). Catalysed by RHH-type transcriptional regulator, proline utilization regulon repressor / proline dehydrogenase / delta 1-pyrroline-5-carboxylate dehydrogenase: VEA_001017.

Arginine succinyltransferase pathway, arginine => glutamate (module M00879, partly present)
Step 1: L-Arginine => N2-Succinyl-L-arginine. Succinyl-CoA + L-Arginine <=> CoA + N2-Succinyl-L-arginine (R00832, EC 2.3.1.109). Catalysed by arginine N-succinyltransferase: VEA_002276.
Step 2: N2-Succinyl-L-arginine => N2-Succinyl-L-ornithine. Reaction R04189. No gene is listed for this step.
Step 3: N2-Succinyl-L-ornithine => N-Succinyl-L-glutamate 5-semialdehyde. Reaction R04217. No gene is listed for this step.
Step 4: N-Succinyl-L-glutamate 5-semialdehyde => N-Succinyl-L-glutamate. N-Succinyl-L-glutamate 5-semialdehyde + NAD+ + H2O <=> N-Succinyl-L-glutamate + NADH + H+ (R05049, EC 1.2.1.71). Catalysed by succinylglutamic semialdehyde dehydrogenase: VEA_002277.
Step 5: N-Succinyl-L-glutamate => L-Glutamate. N-Succinyl-L-glutamate + H2O <=> L-Glutamate + Succinate (R00411, EC 3.5.1.96). Catalysed by succinylglutamate desuccinylase: VEA_003688.

Polyamine biosynthesis, arginine => agmatine => putrescine => spermidine (module M00133, partly present)
Step 1: L-Arginine => Agmatine. L-Arginine <=> Agmatine + CO2 (R00566, EC 4.1.1.19). Catalysed by arginine decarboxylase: VEA_000828.
Step 2: Agmatine => Putrescine. Agmatine + H2O <=> Putrescine + Urea (R01157, EC 3.5.3.11). Catalysed by agmatinase: VEA_000829.
Step 3: New starting compound: S-Adenosyl-L-methionine => S-Adenosylmethioninamine. Reaction R00178. No gene is listed for this step.
Step 4: S-Adenosylmethioninamine + Putrescine => Spermidine. Reaction R01920. No gene is listed for this step.

Further reactions
N4-Acetylaminobutanal => 4-Acetamidobutanoate. N4-Acetylaminobutanal + NAD+ + H2O <=> 4-Acetamidobutanoate + NADH + H+ (R05050, EC 1.2.1.3). Catalysed by aldehyde dehydrogenase (NAD+): VEA_001293.
(S)-1-Pyrroline-5-carboxylate <=> L-Proline. L-Proline + NAD+ <=> (S)-1-Pyrroline-5-carboxylate + NADH + H+ (R01248, EC 1.5.1.2). Catalysed by pyrroline-5-carboxylate reductase: VEA_002455.
L-Ornithine => Putrescine. L-Ornithine <=> Putrescine + CO2 (R00670, EC 4.1.1.17). Catalysed by ornithine decarboxylase: VEA_001092.
Octopine => L-Arginine. Octopine + H2O + Acceptor <=> L-Arginine + Pyruvate + Reduced acceptor (R12707). Catalysed by octopine oxidase subunit A: VEA_000039; octopine oxidase subunit B: VEA_000037.
N-Carbamoylputrescine => Putrescine. N-Carbamoylputrescine + H2O <=> Putrescine + CO2 + Ammonia (R01152, EC 3.5.1.53). Catalysed by N-carbamoylputrescine amidase: VEA_001533.
4-Aminobutyraldehyde => 4-Aminobutanoate. 4-Aminobutyraldehyde + NADP+ + H2O <=> 4-Aminobutanoate + NADPH + H+ (R01986, EC 1.2.1.3). Catalysed by aldehyde dehydrogenase (NAD+): VEA_001293.
4-Aminobutyraldehyde => 4-Aminobutanoate. 4-Aminobutyraldehyde + NAD+ + H2O <=> 4-Aminobutanoate + NADH + H+ (R02549, EC 1.2.1.3). Catalysed by aldehyde dehydrogenase (NAD+): VEA_001293.
Putrescine => N-Acetylputrescine. Acetyl-CoA + Putrescine <=> CoA + N-Acetylputrescine (R01154, EC 2.3.1.57). Catalysed by diamine N-acetyltransferase: VEA_001389.
L-Aspartate 4-semialdehyde + Putrescine => Carboxyspermidine. Putrescine + L-Aspartate 4-semialdehyde + NADPH + H+ <=> Carboxyspermidine + H2O + NADP+ (R09079, EC 1.5.1.43). Catalysed by carboxynorspermidine synthase: VEA_003102.
Carboxyspermidine => Spermidine. Carboxyspermidine <=> Spermidine + CO2 (R09081, EC 4.1.1.96). Catalysed by carboxynorspermidine decarboxylase: VEA_003103.
Creatinine => N-Methylhydantoin. Creatinine + H2O <=> N-Methylhydantoin + Ammonia (R02922, EC 3.5.4.21). Catalysed by cytosine/creatinine deaminase: VEA_000567.
L-Glutamate 5-semialdehyde => L-Glutamate. L-Glutamate 5-semialdehyde + NAD+ + H2O <=> L-Glutamate + NADH + H+ (R00245, EC 1.2.1.88). Catalysed by RHH-type transcriptional regulator, proline utilization regulon repressor / proline dehydrogenase / delta 1-pyrroline-5-carboxylate dehydrogenase: VEA_001017.
(S)-1-Pyrroline-5-carboxylate => L-Glutamate. (S)-1-Pyrroline-5-carboxylate + NAD+ + 2 H2O <=> L-Glutamate + NADH + H+ (R00707, EC 1.2.1.88). Catalysed by RHH-type transcriptional regulator, proline utilization regulon repressor / proline dehydrogenase / delta 1-pyrroline-5-carboxylate dehydrogenase: VEA_001017.
L-1-Pyrroline-3-hydroxy-5-carboxylate => Hydroxyproline. Hydroxyproline + NAD+ <=> L-1-Pyrroline-3-hydroxy-5-carboxylate + NADH + H+ (R03291, EC 1.5.1.2). Catalysed by pyrroline-5-carboxylate reductase: VEA_002455.
L-1-Pyrroline-3-hydroxy-5-carboxylate => Hydroxyproline. Hydroxyproline + NADP+ <=> L-1-Pyrroline-3-hydroxy-5-carboxylate + NADPH + H+ (R03293, EC 1.5.1.2). Catalysed by pyrroline-5-carboxylate reductase: VEA_002455.
L-4-Hydroxyglutamate semialdehyde => L-erythro-4-Hydroxyglutamate. L-erythro-4-Hydroxyglutamate + NADH + H+ <=> L-4-Hydroxyglutamate semialdehyde + NAD+ + H2O (R05051, EC 1.2.1.88). Catalysed by RHH-type transcriptional regulator, proline utilization regulon repressor / proline dehydrogenase / delta 1-pyrroline-5-carboxylate dehydrogenase: VEA_001017.
L-erythro-4-Hydroxyglutamate => (4R)-4-Hydroxy-2-oxoglutarate. L-erythro-4-Hydroxyglutamate + 2-Oxoglutarate <=> (4R)-4-Hydroxy-2-oxoglutarate + L-Glutamate (R05052, EC 2.6.1.1). Catalysed by aspartate aminotransferase: VEA_000111.
L-1-Pyrroline-3-hydroxy-5-carboxylate => L-erythro-4-Hydroxyglutamate. L-1-Pyrroline-3-hydroxy-5-carboxylate + NAD+ + 2 H2O <=> L-erythro-4-Hydroxyglutamate + NADH + H+ (R04444, EC 1.2.1.88). Catalysed by RHH-type transcriptional regulator, proline utilization regulon repressor / proline dehydrogenase / delta 1-pyrroline-5-carboxylate dehydrogenase: VEA_001017.
L-1-Pyrroline-3-hydroxy-5-carboxylate => L-erythro-4-Hydroxyglutamate. L-1-Pyrroline-3-hydroxy-5-carboxylate + NADP+ + 2 H2O <=> L-erythro-4-Hydroxyglutamate + NADPH + H+ (R04445, EC 1.2.1.88). Catalysed by RHH-type transcriptional regulator, proline utilization regulon repressor / proline dehydrogenase / delta 1-pyrroline-5-carboxylate dehydrogenase: VEA_001017.
1-Pyrroline-2-carboxylate => L-Proline. L-Proline + NAD+ <=> 1-Pyrroline-2-carboxylate + NADH + H+ (R01246, EC 1.5.1.49). Catalysed by 1-pyrroline-2-carboxylate reductase [NAD(P)H]: VEA_003670.
1-Pyrroline-2-carboxylate => L-Proline. L-Proline + NADP+ <=> 1-Pyrroline-2-carboxylate + NADPH + H+ (R01249, EC 1.5.1.49). Catalysed by 1-pyrroline-2-carboxylate reductase [NAD(P)H]: VEA_003670.
1,3-Diaminopropane + L-Aspartate 4-semialdehyde => Carboxynorspermidine. 1,3-Diaminopropane + L-Aspartate 4-semialdehyde + NADPH + H+ <=> Carboxynorspermidine + H2O + NADP+ (R09080, EC 1.5.1.43). Catalysed by carboxynorspermidine synthase: VEA_003102.
Carboxynorspermidine => Norspermidine. Carboxynorspermidine <=> Norspermidine + CO2 (R09082, EC 4.1.1.96). Catalysed by carboxynorspermidine decarboxylase: VEA_003103.

Compounds on the reference map, across all species
Peptide; S-Adenosyl-L-methionine; Pyruvate; L-Glutamate; Glyoxylate; L-Arginine; L-Ornithine; Urea; Putrescine; L-Proline; Agmatine; Sarcosine; p-Coumaroyl-CoA; Creatine; Spermidine; 4-Aminobutanoate; Feruloyl-CoA; 5-Aminopentanoate; N-Carbamoylputrescine; L-Aspartate 4-semialdehyde; Nitric oxide; 4-Aminobutyraldehyde; Guanidinoacetate; Spermine; D-Proline; Creatinine; Homocarnosine; 1,3-Diaminopropane; 4-Guanidinobutanoate; N-Carbamoylsarcosine; 5-Amino-2-oxopentanoic acid; S-Adenosylmethioninamine; Hydroxyproline; L-Glutamate 5-semialdehyde; N-Acetyl-L-glutamate 5-semialdehyde; Nopaline; Phosphocreatine; N-Methylhydantoin; 4-Guanidinobutanal; N-Acetylputrescine; 4-Acetamidobutanoate; 4-Guanidinobutanamide; Phosphoguanidinoacetate; L-Glutamyl 5-phosphate; N2-Succinyl-L-arginine; Norspermidine; N2-Succinyl-L-ornithine; 1-Pyrroline-2-carboxylate; 5-Guanidino-2-oxopentanoate; (S)-1-Pyrroline-5-carboxylate; Octopine; L-1-Pyrroline-3-hydroxy-5-carboxylate; trans-3-Hydroxy-L-proline; N-Succinyl-L-glutamate; N-Succinyl-L-glutamate 5-semialdehyde; N(omega)-Hydroxyarginine; N4-Acetylaminobutanal; L-4-Hydroxyglutamate semialdehyde; L-Arginine phosphate; (4R)-4-Hydroxy-2-oxoglutarate; L-erythro-4-Hydroxyglutamate; Feruloylputrescine; gamma-L-Glutamylputrescine; gamma-Glutamyl-gamma-aminobutyraldehyde; 4-(L-gamma-Glutamylamino)butanoate; Carboxyspermidine; Carboxynorspermidine; p-Coumaroylputrescine; cis-3-Hydroxy-L-proline

Modules complete in this genome
Proline biosynthesis, glutamate => proline (M00015)
Proline degradation, proline => glutamate (M00970)

Related pathways
Citrate cycle (TCA cycle); Arginine biosynthesis; Alanine, aspartate and glutamate metabolism; Glycine, serine and threonine metabolism; Cysteine and methionine metabolism; Lysine degradation; beta-Alanine metabolism; D-Amino acid metabolism; Glutathione metabolism; Glyoxylate and dicarboxylate metabolism; Butanoate metabolism; Pantothenate and CoA biosynthesis
